Organism: Aquirhabdus parva HYN0046, genome GCF_003351745.1 (Gammaproteobacteria); 7 of 10 orthologous groups of one pathway present.

- ThrA, Homoserine dehydrogenase (COG0460; EC 1.1.1.3): HYN46_RS01390 (WP_114897773.1, 434 aa)
- MetC, Cystathionine gamma-synthase (COG0626; EC 2.5.1.48): HYN46_RS04985 (WP_114898360.1, 408 aa), HYN46_RS07920 (WP_114898877.1, 422 aa)
- MET17, O-acetylhomoserine sulfhydrylase (COG2873; EC 2.5.1.49): HYN46_RS11800 (WP_114899571.1, 425 aa)
- MetE, Methionine synthase II (cobalamin-independent) (COG0620; EC 2.1.1.14): HYN46_RS14655 (WP_114900080.1, 344 aa)
- MetH1, Methionine synthase I (cobalamin-dependent), methyltransferase domain (COG0646; EC 2.1.1.13): HYN46_RS04205 (WP_114900595.1, 1236 aa)
- MetH2, Methionine synthase I, cobalamin-binding domain (COG1410; EC 2.1.1.13): HYN46_RS04205 (WP_114900595.1, 1236 aa)
- MetK, S-adenosylmethionine synthetase (COG0192; EC 2.5.1.6): HYN46_RS06605 (WP_114898636.1, 386 aa)
Not found in this genome: MetA (COG1897), MET2 (COG2021), MetK2 (COG1812)

Pathway or system: Methionine biosynthesis.
